A KEGG organism pathway
Organism: Gavialis gangeticus (Gharial) (Eukaryotes > Animals > Reptiles > Crocodylia)
The steps and any description are KEGG's general ones. This genome's genes are matched to them by orthology.

## Genes
- FUT8 (109298876): alpha-(1,6)-fucosyltransferase [K00717; EC 2.4.1.68]
- B4GALT1 (109298077): beta-1,4-galactosyltransferase 1 [K07966; EC 2.4.1.22, 2.4.1.90, 2.4.1.38, 2.4.1.-]
- B4GALT2 (109286748): beta-1,4-galactosyltransferase 2 [K07967; EC 2.4.1.22, 2.4.1.90, 2.4.1.38, 2.4.1.-]
- B4GALT3 (109304648): beta-1,4-galactosyltransferase 3 [K07968; EC 2.4.1.90, 2.4.1.38, 2.4.1.-]
- B3GNT2 (109296958): N-acetyllactosaminide beta-1,3-N-acetylglucosaminyltransferase 2 [K00741; EC 2.4.1.149]
- 109289327: carbohydrate sulfotransferase 6-like [K09671; EC 2.8.2.-]
- B4GALT4 (109304505): beta-1,4-galactosyltransferase 4 [K07969; EC 2.4.1.90, 2.4.1.275, 2.4.1.-]
- 109287763: UDP-GlcNAc:betaGal beta-1,3-N-acetylglucosaminyltransferase 7-like [K09664; EC 2.4.1.-]
- 109288075: UDP-GlcNAc:betaGal beta-1,3-N-acetylglucosaminyltransferase 7-like [K09664; EC 2.4.1.-]
- CHST1 (109298923): carbohydrate sulfotransferase 1 [K01022; EC 2.8.2.21]
- ST3GAL3 (109286750): CMP-N-acetylneuraminate-beta-1,4-galactoside alpha-2,3-sialyltransferase isoform X1 [K00781; EC 2.4.3.6]
- CHST2 (109288146): carbohydrate sulfotransferase 2 [K04745; EC 2.8.2.-]
- CHST4 (109289335): carbohydrate sulfotransferase 4 [K04746; EC 2.8.2.-]
- ST3GAL1 (109305212): CMP-N-acetylneuraminate-beta-galactosamide- alpha-2,3-sialyltransferase 1 [K00780; EC 2.4.3.2, 2.4.3.4]
- ST3GAL2 (109289666): CMP-N-acetylneuraminate-beta-galactosamide- alpha-2,3-sialyltransferase 2 [K03368; EC 2.4.3.2, 2.4.3.4]

Name of this pathway: Glycosaminoglycan biosynthesis - keratan sulfate - Gavialis gangeticus (Gharial)
KEGG pathway ggn00533
Class: Metabolism > Glycan biosynthesis and metabolism

Keratan sulfate (KS) is a glycosaminoglycan with the basic disaccharide unit of N-acetyllactosamine, Gal(b1-4)GlcNAc(b1-3), with sulfate esters at C-6 of GlcNAc and Gal residues. There are two types of KS distinguished by the protein linkage: type I for N-linked via the N-glycan core structure and type II for O-linked via the O-glycan core 2 structure.
